MapMan bin: Cellular respiration > oxidative phosphorylation > cytochrome c reductase complex > component QCR10
Species: Digitaria exilis
Database: MapMan bin assignment (PLAZA 5.0)
Identifier: 2.4.3.9
Parent bin: Cellular respiration > oxidative phosphorylation > cytochrome c reductase complex

Genes assigned to this bin (2):
- Dexi3A01G0027450
- Dexi3B01G0028430
